Prephenate biosynthesis in Thauera aminoaromatica

Class: Metabolic intermediate biosynthesis. Proteins placed by automatic annotation (unreviewed entries).

Sub-pathway: prephenate from chorismate
Step 1 of 1: chorismate mutase (EC 5.4.99.5); prephenate dehydratase (EC 4.2.1.51). Genes: Tmz1t_3039 (C4KB61)
  chorismate = prephenate [RHEA:13897]
  prephenate + H(+) = 3-phenylpyruvate + CO2 + H2O [RHEA:21648]
